# Protein modification (part 1 of 2)

Organism: Brassica rapa
Source: MapMan bin assignment (PLAZA 5.0)

Protein modification > glycosylation (114):
BraA01t00586Z, BraA01t00965Z, BraA01t01187Z, BraA01t01195Z, BraA01t01985Z, BraA01t02588Z, BraA01t03198Z, BraA01t04125Z, BraA01t04392Z, BraA01t04529Z, BraA02t04927Z, BraA02t05171Z, BraA02t05252Z, BraA02t05829Z, BraA02t05830Z, BraA02t05831Z, BraA02t06176Z, BraA02t06971Z, BraA02t07167Z, BraA02t07600Z, BraA02t08245Z, BraA02t08945Z, BraA03t09456Z, BraA03t09462Z, BraA03t09940Z,
BraA03t10011Z, BraA03t10275Z, BraA03t10657Z, BraA03t10701Z, BraA03t11449Z, BraA03t12875Z, BraA03t12923Z, BraA03t13361Z, BraA03t13594Z, BraA03t13718Z, BraA03t14197Z, BraA03t14340Z, BraA04t16052Z, BraA04t16181Z, BraA04t16398Z, BraA04t16805Z, BraA04t17555Z, BraA04t18202Z, BraA04t18311Z, BraA04t18511Z, BraA05t19016Z, BraA05t19226Z, BraA05t19456Z, BraA05t19588Z, BraA05t19647Z,
BraA05t19953Z, BraA05t20243Z, BraA05t21392Z, BraA05t21645Z, BraA05t21870Z, BraA05t22574Z, BraA05t23022Z, BraA06t23446Z, BraA06t23577Z, BraA06t24029Z, BraA06t24419Z, BraA06t24441Z, BraA06t24664Z, BraA06t24763Z, BraA06t25056Z, BraA06t25885Z, BraA06t25994Z, BraA06t27291Z, BraA06t27778Z, BraA07t28241Z, BraA07t29084Z, BraA07t29107Z, BraA07t29300Z, BraA07t29454Z, BraA07t30561Z,
BraA07t30877Z, BraA07t30916Z, BraA07t31381Z, BraA07t31559Z, BraA07t31589Z, BraA07t31732Z, BraA07t31908Z, BraA08t32304Z, BraA08t32401Z, BraA08t32537Z, BraA08t32929Z, BraA08t34917Z, BraA08t35046Z, BraA08t35243Z, BraA08t35260Z, BraA09t36268Z, BraA09t36404Z, BraA09t36492Z, BraA09t36632Z, BraA09t36743Z, BraA09t38778Z, BraA09t38945Z, BraA09t39547Z, BraA09t40467Z, BraA09t40972Z,
BraA09t41456Z, BraA09t42068Z, BraA09t42282Z, BraA10t42287Z, BraA10t42875Z, BraA10t43169Z, BraA10t43362Z, BraA10t43467Z, BraA10t43684Z, BraA10t44077Z, BraA10t44540Z, BraA10t44979Z, BraA10t45347Z, BraSC132t45512Z

Protein modification > methylation (4):
BraA01t02000Z, BraA02t06101Z, BraA03t09724Z, BraA09t40820Z

Protein modification > targeting peptide maturation (68):
BraA01t00094Z BraA01t00470Z BraA01t00803Z BraA01t01143Z BraA01t03371Z BraA01t03617Z BraA01t03887Z BraA01t04324Z BraA01t04581Z BraA01t04631Z BraA02t08347Z BraA02t08838Z BraA03t09604Z BraA03t09753Z BraA03t09825Z BraA03t10274Z BraA03t10903Z BraA03t11027Z BraA03t11468Z BraA03t12578Z BraA03t13267Z BraA03t14160Z BraA03t15236Z BraA04t16380Z BraA04t16695Z
BraA04t17846Z BraA04t18491Z BraA04t18708Z BraA05t19342Z BraA05t19614Z BraA05t20264Z BraA05t20469Z BraA05t20555Z BraA05t20784Z BraA05t20826Z BraA05t22128Z BraA05t22192Z BraA05t22770Z BraA05t23016Z BraA05t23120Z BraA05t23166Z BraA06t23392Z BraA06t23425Z BraA06t23565Z BraA06t23773Z BraA06t26673Z BraA06t27214Z BraA07t28561Z BraA08t32259Z BraA08t32286Z
BraA08t35381Z BraA08t35532Z BraA09t37179Z BraA09t37577Z BraA09t37833Z BraA09t38009Z BraA09t40507Z BraA09t41150Z BraA09t42012Z BraA09t42258Z BraA10t42315Z BraA10t42640Z BraA10t42699Z BraA10t42709Z BraA10t42807Z BraA10t44720Z BraA10t44842Z BraA10t45172Z

Protein modification > cysteine disulfide formation (28):
BraA09t41536Z, BraA02t07159Z, BraA10t42622Z, BraA05t21880Z, BraA06t24876Z, BraA07t31818Z, BraA02t07050Z, BraA09t40250Z, BraA03t11815Z, BraA07t31656Z, BraA06t23710Z, BraA05t21227Z, BraA06t24284Z, BraA06t23410Z, BraA10t43863Z, BraA05t19044Z, BraA08t32384Z, BraA08t34122Z, BraA07t31401Z, BraA08t34810Z, BraA05t20211Z, BraA07t29239Z, BraA01t00278Z, BraA08t32270Z, BraA06t26367Z,
BraA02t08194Z, BraA05t19689Z, BraA02t05714Z

Protein modification > protein folding (63):
- BraA01t00068Z
- BraA01t00343Z
- BraA01t00350Z
- BraA01t00496Z
- BraA01t00561Z
- BraA01t01618Z
- BraA01t03493Z
- BraA01t03494Z
- BraA01t03510Z
- BraA02t05163Z
- BraA02t05502Z
- BraA02t06043Z
- BraA02t08742Z
- BraA03t09921Z
- BraA03t10264Z
- BraA03t10519Z
- BraA03t13542Z
- BraA03t13544Z
- BraA03t13968Z
- BraA03t14663Z
- BraA03t14746Z
- BraA04t15729Z
- BraA04t15795Z
- BraA04t15889Z
- BraA04t16273Z
- BraA04t17160Z
- BraA04t17876Z
- BraA04t18420Z
- BraA04t18746Z
- BraA05t19708Z
- BraA05t19924Z
- BraA05t20466Z
- BraA05t22211Z
- BraA05t22690Z
- BraA05t23204Z
- BraA06t24787Z
- BraA06t25273Z
- BraA06t26044Z
- BraA06t26220Z
- BraA06t26271Z
- BraA06t26820Z
- BraA06t26822Z
- BraA06t27760Z
- BraA07t28059Z
- BraA07t28294Z
- BraA07t29874Z
- BraA07t30613Z
- BraA08t33439Z
- BraA08t33612Z
- BraA08t34360Z
- BraA08t34678Z
- BraA09t36513Z
- BraA09t36748Z
- BraA09t37790Z
- BraA09t39492Z
- BraA09t39975Z
- BraA09t40305Z
- BraA09t40343Z
- BraA09t40359Z
- BraA09t40826Z
- BraA09t41376Z
- BraA09t42270Z
- BraA10t43678Z

Protein modification > acetylation (15):
BraA10t44302Z, BraA08t35644Z, BraA10t43642Z, BraA07t30309Z, BraA10t44696Z, BraA02t07350Z, BraA08t34976Z, BraSC90t46695Z, BraA04t18437Z, BraA03t10121Z, BraA05t19756Z, BraA02t05080Z, BraA06t25606Z, BraA07t32030Z, BraA10t42452Z

Protein modification > lipidation (37):
- BraA01t00292Z
- BraA01t01690Z
- BraA01t02109Z
- BraA02t05246Z
- BraA02t05569Z
- BraA02t05641Z
- BraA02t07009Z
- BraA03t10312Z
- BraA03t10703Z
- BraA03t15436Z
- BraA04t16979Z
- BraA04t17209Z
- BraA04t18462Z
- BraA05t19650Z
- BraA05t19659Z
- BraA05t20016Z
- BraA05t22829Z
- BraA05t22834Z
- BraA05t23196Z
- BraA06t23775Z
- BraA06t24376Z
- BraA06t26002Z
- BraA06t27429Z
- BraA07t30043Z
- BraA08t35064Z
- BraA08t35236Z
- BraA09t36691Z
- BraA09t37209Z
- BraA09t40462Z
- BraA09t41477Z
- BraA09t41772Z
- BraA09t41921Z
- BraA10t43525Z
- BraA10t44035Z
- BraA10t44118Z
- BraA10t44274Z
- BraA10t45351Z

Protein modification > phosphorylation (1625):
BraA10t45407Z, BraA10t43027Z, BraA09t39189Z, BraA08t32574Z, BraA01t02772Z, BraA09t39606Z, BraA07t31225Z, BraA01t01446Z, BraA07t30122Z, BraA05t22715Z, BraA10t42860Z, BraA04t18646Z, BraA10t43420Z, BraA05t20550Z, BraA03t11487Z, BraA03t11057Z, BraA05t22075Z, BraA03t09863Z, BraA01t03582Z, BraA06t24828Z, BraA05t20720Z, BraA01t02226Z, BraA05t21678Z, BraA05t20577Z, BraA03t10507Z,
BraA06t24951Z, BraA09t40552Z, BraA04t16559Z, BraA08t35396Z, BraA01t03170Z, BraA03t09781Z, BraA10t44330Z, BraA03t12656Z, BraA03t14316Z, BraA06t24220Z, BraA02t08787Z, BraA07t29943Z, BraA06t27030Z, BraA04t18693Z, BraA06t25414Z, BraA01t00243Z, BraA10t45290Z, BraA05t19253Z, BraA03t10070Z, BraA01t03717Z, BraA04t18643Z, BraA03t12196Z, BraA09t35704Z, BraA07t28910Z, BraA03t13941Z,
BraA02t09153Z, BraA03t12197Z, BraA09t36879Z, BraA05t21507Z, BraA01t02740Z, BraA03t14891Z, BraA01t01942Z, BraA07t29791Z, BraA09t41921Z, BraA03t11329Z, BraA07t29019Z, BraA05t19379Z, BraA10t45005Z, BraA06t25266Z, BraA03t15050Z, BraA03t09387Z, BraA06t26497Z, BraA09t41980Z, BraA09t37685Z, BraA09t36474Z, BraA04t15733Z, BraA07t31259Z, BraA01t01436Z, BraA09t40994Z, BraA10t43967Z,
BraA07t30129Z, BraA02t04681Z, BraA03t11464Z, BraA07t30669Z, BraA02t05819Z, BraA07t30491Z, BraA06t25219Z, BraA01t04471Z, BraA03t14719Z, BraA06t25230Z, BraA07t29489Z, BraA10t42833Z, BraA04t17110Z, BraA07t28101Z, BraA10t45382Z, BraA07t31258Z, BraA10t43719Z, BraA08t32298Z, BraA06t26925Z, BraA06t27330Z, BraA01t04310Z, BraA01t01797Z, BraA02t07679Z, BraA01t01014Z, BraA03t12284Z,
BraA07t29392Z, BraA05t22752Z, BraA09t37784Z, BraA10t42496Z, BraA01t00595Z, BraA08t35413Z, BraA07t29431Z, BraA09t36494Z, BraA08t35015Z, BraA07t29929Z, BraA06t27497Z, BraA02t04903Z, BraA09t41367Z, BraA05t19327Z, BraA09t41952Z, BraA10t44642Z, BraA06t24827Z, BraA04t16122Z, BraA08t34315Z, BraA07t30093Z, BraA05t19883Z, BraA03t12989Z, BraA03t12190Z, BraA04t17409Z, BraA04t18235Z,
BraA02t08858Z, BraA09t37422Z, BraA07t31558Z, BraA03t11258Z, BraA07t30225Z, BraA07t30763Z, BraA04t17896Z, BraA10t43965Z, BraA06t27722Z, BraA02t04755Z, BraA05t22908Z, BraA09t41030Z, BraA05t22957Z, BraA08t33740Z, BraA02t07458Z, BraA06t23881Z, BraA08t34971Z, BraA08t34121Z, BraA08t35008Z, BraA08t32966Z, BraA05t20846Z, BraA10t44899Z, BraA05t23101Z, BraA09t41045Z, BraA03t09691Z,
BraA03t10551Z, BraA07t30815Z, BraA01t00495Z, BraA01t02245Z, BraA01t00519Z, BraA09t38835Z, BraA07t31668Z, BraA09t37940Z, BraA10t43714Z, BraA03t14668Z, BraA03t13863Z, BraA06t27736Z, BraA06t26304Z, BraA09t42188Z, BraA01t01131Z, BraA04t18812Z, BraA09t41381Z, BraA09t40247Z, BraA10t42832Z, BraA07t31227Z, BraA07t29428Z, BraA01t01289Z, BraA01t03254Z, BraA02t05848Z, BraA03t14003Z,
BraA09t37738Z, BraA09t39947Z, BraA04t18176Z, BraA08t34441Z, BraA08t34334Z, BraA01t01391Z, BraA09t37828Z, BraA02t08286Z, BraA09t41028Z, BraA07t29504Z, BraA10t44934Z, BraA04t18666Z, BraA06t23671Z, BraA03t14325Z, BraA04t18680Z, BraA04t18518Z, BraA10t44978Z, BraA10t43827Z, BraA10t45286Z, BraA03t12033Z, BraA04t17763Z, BraA10t42307Z, BraA06t24499Z, BraA01t01368Z, BraA02t07247Z,
BraA09t36191Z, BraA01t03218Z, BraA06t26390Z, BraA02t08971Z, BraA05t22232Z, BraA09t40573Z, BraA03t09452Z, BraA06t26512Z, BraA06t23330Z, BraA02t05552Z, BraA03t11003Z, BraA09t38331Z, BraA09t38360Z, BraA01t00383Z, BraA01t04549Z, BraA06t24150Z, BraA02t04677Z, BraA09t35725Z, BraA02t06013Z, BraA10t43699Z, BraA02t06543Z, BraA04t17872Z, BraA04t17612Z, BraA03t10437Z, BraA06t27768Z,
BraA07t31516Z, BraA06t23287Z, BraA03t11961Z, BraA08t35628Z, BraA02t05026Z, BraA07t28830Z, BraA06t26592Z, BraA07t27820Z, BraA06t24666Z, BraA02t09102Z, BraA03t14123Z, BraA01t02521Z, BraA03t11285Z, BraA09t35917Z, BraA10t44171Z, BraA09t41716Z, BraA03t11598Z, BraA08t35647Z, BraA06t25840Z, BraA06t25629Z, BraA02t06137Z, BraA09t40291Z, BraA09t39100Z, BraA01t00163Z, BraA08t33540Z,
BraA06t25976Z, BraA10t43366Z, BraA09t38352Z, BraA06t24551Z, BraA04t17726Z, BraA01t01043Z, BraA08t32843Z, BraA08t35337Z, BraA09t41476Z, BraA07t31030Z, BraA07t30985Z, BraA07t29402Z, BraA01t00044Z, BraA02t06917Z, BraA08t35389Z, BraA09t36835Z, BraA03t09713Z, BraA06t26168Z, BraSC132t45521Z, BraA02t05716Z, BraA01t01765Z, BraA01t01389Z, BraA05t23039Z, BraA06t26990Z, BraA01t02448Z,
BraA05t22783Z, BraA02t08823Z, BraA01t03292Z, BraA03t10926Z, BraA05t20265Z, BraA08t33785Z, BraA03t12133Z, BraA03t10941Z, BraA03t10500Z, BraA01t03263Z, BraA02t05975Z, BraA04t18583Z, BraA05t23205Z, BraA05t20623Z, BraA10t43486Z, BraA05t19845Z, BraA10t42793Z, BraA05t21755Z, BraA07t31502Z, BraA07t29412Z, BraA09t36486Z, BraA02t06135Z, BraA06t23901Z, BraA03t14258Z, BraA03t10550Z,
BraA01t01364Z, BraA01t00539Z, BraA08t33583Z, BraA06t24222Z, BraA09t38092Z, BraA03t15442Z, BraA10t44009Z, BraA07t31444Z, BraA09t36258Z, BraA08t32497Z, BraA04t18448Z, BraA06t23428Z, BraA05t21265Z, BraA03t11370Z, BraA09t40817Z, BraA02t07891Z, BraA02t06781Z, BraA10t42988Z, BraA09t42232Z, BraA07t28459Z, BraA03t13243Z, BraA09t41506Z, BraA04t18291Z, BraA05t19683Z, BraA05t22711Z,
BraA09t41977Z, BraA09t38229Z, BraA02t05059Z, BraA09t41587Z, BraA07t29441Z, BraA10t43711Z, BraA04t18508Z, BraA03t09923Z, BraA01t01272Z, BraA07t29357Z, BraA09t41093Z, BraA05t22976Z, BraA10t44160Z, BraA09t41264Z, BraA05t19600Z, BraA06t27234Z, BraA06t27454Z, BraA03t10079Z, BraA02t05328Z, BraA01t00639Z, BraA07t30576Z, BraA03t11982Z, BraA06t23923Z, BraA09t36791Z, BraA09t38181Z,
BraA09t36139Z, BraA05t20340Z, BraA04t18848Z, BraA03t10697Z, BraA08t35289Z, BraA05t22028Z, BraA08t35192Z, BraA10t45147Z, BraA08t34746Z, BraA01t01386Z, BraA09t41449Z, BraA03t10067Z, BraA10t44376Z, BraA03t10757Z, BraA06t24512Z, BraA07t28670Z, BraA01t01240Z, BraA07t30997Z, BraA10t43509Z, BraA04t17814Z, BraA05t22862Z, BraA04t17175Z, BraA07t30967Z, BraA07t29642Z, BraA03t14198Z,
BraA09t38806Z, BraA03t13365Z, BraA06t24577Z, BraA09t41263Z, BraA03t10614Z, BraA04t17430Z, BraA10t44757Z, BraA03t15177Z, BraA04t18188Z, BraA06t26004Z, BraA01t03037Z, BraA10t44397Z, BraA05t20218Z, BraA01t04421Z, BraA05t20516Z, BraA03t12558Z, BraA01t00431Z, BraA02t07272Z, BraA09t40606Z, BraA01t04626Z, BraA01t02800Z, BraA03t12019Z, BraA05t19298Z, BraA02t06564Z, BraA10t44939Z,
BraA05t22124Z, BraA09t40588Z, BraA04t18838Z, BraA04t18874Z, BraA10t42881Z, BraA06t27657Z, BraA08t33959Z, BraA07t28017Z, BraA07t29203Z, BraA02t06704Z, BraA09t36048Z, BraA07t30425Z, BraA04t18653Z, BraA06t26106Z, BraA06t24997Z, BraA01t01215Z, BraA07t31213Z, BraA07t30616Z, BraA03t12832Z, BraA09t36389Z, BraA09t42250Z, BraA01t01367Z, BraA01t01796Z, BraA07t31504Z, BraA01t03379Z,
BraA03t13703Z, BraA03t14481Z, BraA10t43530Z, BraSC76t46610Z, BraA09t37267Z, BraA06t27501Z, BraA04t16583Z, BraA05t21595Z, BraA09t41794Z, BraA01t02619Z, BraA03t13285Z, BraA04t15730Z, BraA03t12478Z, BraA02t08090Z, BraA05t19903Z, BraA01t03646Z, BraA09t42021Z, BraA09t41339Z, BraA08t35366Z, BraA09t39149Z, BraA03t10580Z, BraA08t34044Z, BraA01t03653Z, BraA10t43398Z, BraA10t45364Z,
BraA10t43826Z, BraA02t08418Z, BraA01t03590Z, BraA09t36433Z, BraA06t26161Z, BraA09t37746Z, BraA09t40140Z, BraA07t30605Z, BraA02t09101Z, BraA04t17081Z, BraA01t00815Z, BraA05t23170Z, BraA10t44196Z, BraA06t27573Z, BraA09t37640Z, BraA02t05036Z, BraA06t23792Z, BraA02t04678Z, BraA03t09428Z, BraA06t23997Z, BraA09t40565Z, BraA06t27163Z, BraA07t30980Z, BraA05t19645Z, BraA09t40562Z,
BraA06t23350Z, BraA06t24000Z, BraA07t31488Z, BraA02t08208Z, BraA05t21219Z, BraA08t34135Z, BraA01t00653Z, BraA03t10611Z, BraA01t02349Z, BraA08t32193Z, BraA06t23648Z, BraA05t19092Z, BraA02t05867Z, BraA07t31143Z, BraA01t01295Z, BraA02t08093Z, BraA01t00658Z, BraA09t37277Z, BraA07t30060Z, BraA03t10540Z, BraA08t32276Z, BraA09t40491Z, BraA03t10137Z, BraA06t26624Z, BraA06t23971Z,
BraA09t35915Z, BraA04t16461Z, BraA02t04675Z, BraA10t44654Z, BraA06t26653Z, BraA03t10004Z, BraA06t26586Z, BraA09t36378Z, BraA03t13168Z, BraA02t06518Z, BraA08t34834Z, BraA08t32353Z, BraA03t14182Z, BraA05t21889Z, BraA05t22060Z, BraA06t25153Z, BraA03t11836Z, BraA03t09514Z, BraA03t10239Z, BraA03t12685Z, BraA10t43624Z, BraA08t32518Z, BraA05t19249Z, BraA04t18511Z, BraA09t38240Z,
BraA01t01213Z, BraA04t16321Z, BraA09t38368Z, BraA02t07516Z, BraA07t29035Z, BraA07t31342Z, BraA03t10436Z, BraA07t30348Z, BraA06t23995Z, BraA02t06304Z, BraA02t04731Z, BraA03t12195Z, BraA03t13305Z, BraA05t22857Z, BraA09t39677Z, BraA05t20586Z, BraA05t22105Z, BraA10t43830Z, BraA02t05816Z, BraA08t34413Z, BraA06t26483Z, BraA01t03918Z, BraA10t43503Z, BraA02t05111Z, BraA08t32360Z,
BraA05t21673Z, BraA10t44096Z, BraA01t04331Z, BraA02t06840Z, BraA02t07495Z, BraA01t02831Z, BraA04t15929Z, BraA09t40956Z, BraA02t05238Z, BraA04t16678Z, BraA09t42158Z, BraA10t43590Z, BraA09t39819Z, BraA01t00948Z, BraA08t34960Z, BraA06t27160Z, BraA04t15735Z, BraA09t37569Z, BraA01t02738Z, BraA01t00171Z, BraA04t17020Z, BraA03t12129Z, BraA06t23601Z, BraA07t28825Z, BraA09t38847Z,
BraA03t13841Z, BraA06t25351Z, BraA09t37813Z, BraA09t38735Z, BraA03t15209Z, BraA01t01519Z, BraA05t23188Z, BraA08t33383Z, BraA07t31561Z, BraA06t26725Z, BraA03t13573Z, BraA06t23965Z, BraA05t22063Z, BraA05t20205Z, BraA03t13049Z, BraA08t32078Z, BraA04t17898Z, BraA02t07523Z, BraA04t16153Z, BraA10t44781Z, BraA09t41469Z, BraA04t16625Z, BraA03t15433Z, BraA04t16280Z, BraA06t24826Z,
BraA09t35950Z, BraA07t29989Z, BraA08t32063Z, BraA05t19312Z, BraA07t31685Z, BraA07t29814Z, BraA08t32442Z, BraA07t31728Z, BraA02t08676Z, BraA09t41391Z, BraA09t38333Z, BraA09t40602Z, BraA01t03756Z, BraA08t32528Z, BraA06t27498Z, BraA01t03621Z, BraA09t41275Z, BraA01t00309Z, BraA09t38332Z, BraA05t23171Z, BraA10t43831Z, BraA01t00871Z, BraA10t45174Z, BraA01t00913Z, BraA06t26286Z,
BraA01t00577Z, BraA05t22038Z, BraA08t35567Z, BraA10t43709Z, BraA02t06861Z, BraA01t02261Z, BraA03t13073Z, BraA07t29645Z, BraA10t43893Z, BraA06t23579Z, BraA03t10992Z, BraA05t20755Z, BraA04t18205Z, BraA04t16364Z, BraA03t12752Z, BraA08t34915Z, BraA02t06716Z, BraA05t19591Z, BraA01t03338Z, BraA05t23082Z, BraA09t36854Z, BraA02t05813Z, BraA03t14090Z, BraA06t24639Z, BraSC35t45990Z,
BraA01t03956Z, BraA09t38338Z, BraA04t17564Z, BraA03t11382Z, BraA09t39577Z, BraA10t44941Z, BraA03t11620Z, BraA04t16763Z, BraA05t22245Z, BraA08t35051Z, BraA08t32297Z, BraA05t22380Z, BraA09t36310Z, BraA09t40639Z, BraA03t13641Z, BraA01t04653Z, BraA10t43667Z, BraA09t36867Z, BraA02t07654Z, BraA05t21484Z, BraA09t36107Z, BraA06t23692Z, BraA04t18009Z, BraA09t35855Z, BraA09t40932Z,
BraA02t07300Z, BraA09t36120Z, BraA05t22488Z, BraA01t00612Z, BraA09t41593Z, BraA03t13261Z, BraA03t12377Z, BraA01t00388Z, BraA03t09417Z, BraA08t34704Z, BraA03t14787Z, BraA04t17626Z, BraA06t26163Z, BraA09t35789Z, BraA09t41377Z, BraA10t45357Z, BraA06t23685Z, BraA01t04243Z, BraA03t11054Z, BraA03t13364Z, BraA07t28710Z, BraA09t39783Z, BraA10t43474Z, BraA09t40355Z, BraA05t23009Z

Identifier: 18
Child terms with annotated genes: Protein modification > glycosylation (114); Protein modification > methylation (4); Protein modification > targeting peptide maturation (68); Protein modification > cysteine disulfide formation (28); Protein modification > protein folding (63); Protein modification > acetylation (15); Protein modification > lipidation (37); Protein modification > phosphorylation (1625); Protein modification > ADP-ribosylation (8); Protein modification > tyrosine sulfation (2); Protein modification > S-nitrosylation (8); Protein modification > S-glutathionylation (56); Protein modification > hydroxylation (20)
